Moraxella bovis SAM58116

Carbohydrate-active enzymes of this genome, by CAZy family (locus or protein name [GenBank protein]).
Taxonomy ID: 476
Lineage: cellular organisms; Bacteria; Pseudomonadati; Pseudomonadota; Gammaproteobacteria; Moraxellales; Moraxellaceae; Moraxella
Glycoside Hydrolases (GH) in 9 proteins; GlycosylTransferases (GT) in 18 proteins; Carbohydrate Esterases (CE) in 1 proteins; Carbohydrate-Binding Modules (CBM) in 5 proteins

GH3
  LP107_05650 (NagZ) [UYZ98887.1]
GH23
  LP107_05440 [UYZ98852.1]
  LP107_08985 [UYZ97005.1]
  LP107_05135 [UYZ98795.1]
  LP107_02815 [UYZ98388.1]
GH23+CBM50+CBM50+CBM50+CBM50+CBM50+CBM50
  LP107_04060 [UYZ98611.1]
GH103
  LP107_08595 [UYZ96931.1]
  LP107_13110 [UYZ97755.1]
GHnc
  LP107_14185 [UYZ99217.1]
GT2
  LP107_00715 [UYZ98010.1]
GT2+GT2
  LP107_07120 [UYZ96661.1]
  LP107_00700 [UYZ98007.1]
GT4
  LP107_07130 [UYZ96663.1]
  LP107_05980 [UYZ98946.1]
  LP107_07145 [UYZ96666.1]
GT19
  LP107_10945 [UYZ97363.1]
GT25
  LP107_07125 [UYZ96662.1]
  LP107_07135 [UYZ96664.1]
GT28
  LP107_03355 (MurG) [UYZ98490.1]
GT30
  LP107_03840 [UYZ98575.1]
GT32
  LP107_07140 [UYZ96665.1]
GT51
  LP107_09295 (MtgA) [UYZ99124.1]
  LP107_05150 (MrcB) [UYZ98798.1]
  LP107_10820 [UYZ97343.1]
GT107+GT107
  LP107_00895 [UYZ98044.1]
GT119
  LP107_05795 (RodA) [UYZ98911.1]
  LP107_01685 [UYZ98188.1]
CE11
  LP107_02010 (LpxC) [UYZ99063.1]
CBM50
  LP107_12330 (LysM) [UYZ97608.1]
  LP107_13770 [UYZ97870.1]
  LP107_03075 [UYZ98436.1]
  LP107_07070 [UYZ96654.1]